Isopentenyl diphosphate biosynthesis via mevalonate pathway in Anopheles christyi

Class: Isoprenoid biosynthesis. Proteins placed by automatic annotation (unreviewed entries).

Other members. Genes: ACHR003816 (A0A182JZ84), ACHR007709 (A0A182KAC2)
